# Protein biosynthesis > ribosome biogenesis > rRNA biosynthesis

Organism: Prasinoderma coloniale
Source: MapMan bin assignment (PLAZA 5.0)

Protein biosynthesis > ribosome biogenesis > rRNA biosynthesis > rRNA transcription (3):
- PRCOL_00001828
- PRCOL_00003641
- PRCOL_00004810

Protein biosynthesis > ribosome biogenesis > rRNA biosynthesis > post-transcriptional rRNA modification (10):
- PRCOL_00000012
- PRCOL_00001013
- PRCOL_00001961
- PRCOL_00002782
- PRCOL_00003372
- PRCOL_00003441
- PRCOL_00004574
- PRCOL_00005119
- PRCOL_00006896
- PRCOL_00007065

Protein biosynthesis > ribosome biogenesis > rRNA biosynthesis > rRNA processing factor (APUM23) (1):
- PRCOL_00005763

Protein biosynthesis > ribosome biogenesis > rRNA biosynthesis > rRNA processing factor (RRP1) (1):
PRCOL_00002161

Protein biosynthesis > ribosome biogenesis > rRNA biosynthesis > RNA helicase (ROK1) (1):
- PRCOL_00002367

Protein biosynthesis > ribosome biogenesis > rRNA biosynthesis > RNA endonuclease (FCF1) (1):
PRCOL_00001531

Protein biosynthesis > ribosome biogenesis > rRNA biosynthesis > ITS1 rRNA removal (3):
- PRCOL_00006831
- PRCOL_00006986
- PRCOL_00005895

Protein biosynthesis > ribosome biogenesis > rRNA biosynthesis > ITS2 rRNA removal (2):
- PRCOL_00002205
- PRCOL_00000476

Identifier: 17.1.1
Parent bin: Protein biosynthesis > ribosome biogenesis
Child terms with annotated genes: Protein biosynthesis > ribosome biogenesis > rRNA biosynthesis > rRNA transcription (3); Protein biosynthesis > ribosome biogenesis > rRNA biosynthesis > post-transcriptional rRNA modification (10); Protein biosynthesis > ribosome biogenesis > rRNA biosynthesis > rRNA processing factor (APUM23) (1); Protein biosynthesis > ribosome biogenesis > rRNA biosynthesis > rRNA processing factor (RRP1) (1); Protein biosynthesis > ribosome biogenesis > rRNA biosynthesis > RNA helicase (ROK1) (1); Protein biosynthesis > ribosome biogenesis > rRNA biosynthesis > RNA endonuclease (FCF1) (1); Protein biosynthesis > ribosome biogenesis > rRNA biosynthesis > ITS1 rRNA removal (3); Protein biosynthesis > ribosome biogenesis > rRNA biosynthesis > ITS2 rRNA removal (2)
